Organism: Candidatus Sulfurimonas marisnigri. Proteins placed by automatic annotation (unreviewed entries).

Member: D-alanine--D-alanine ligase (EC 6.3.2.4). Genes: ddl (HUE87_07320, A0A7S7RPM3)
  2 D-alanine + ATP = D-alanyl-D-alanine + ADP + phosphate + H(+) [RHEA:11224]
Member: UDP-N-acetylmuramate dehydrogenase (EC 1.3.1.98). Genes: murB (HUE87_12100, A0A7S7RQL2)
  UDP-N-acetyl-alpha-D-muramate + NADP(+) = UDP-N-acetyl-3-O-(1-carboxyvinyl)-alpha-D-glucosamine + NADPH + H(+) [RHEA:12248]
Member: glutamate racemase (EC 5.1.1.3). Genes: murI (HUE87_09775, A0A7S7RQ22)
  L-glutamate = D-glutamate [RHEA:12813]
Member: UDP-N-acetylmuramoyl-L-alanine--D-glutamate ligase (EC 6.3.2.9). Genes: murD (HUE87_10025, A0A7S7RQ38)
  UDP-N-acetyl-alpha-D-muramoyl-L-alanine + D-glutamate + ATP = UDP-N-acetyl-alpha-D-muramoyl-L-alanyl-D-glutamate + ADP + phosphate + H(+) [RHEA:16429]
Member: UDP-N-acetylglucosamine 1-carboxyvinyltransferase (EC 2.5.1.7). Genes: murA (HUE87_02845, A0A7S7M1C0)
  phosphoenolpyruvate + UDP-N-acetyl-alpha-D-glucosamine = UDP-N-acetyl-3-O-(1-carboxyvinyl)-alpha-D-glucosamine + phosphate [RHEA:18681]
Member: UDP-N-acetylmuramate--L-alanine ligase (EC 6.3.2.8). Genes: HUE87_04600 (A0A7S7M2Z5)
  UDP-N-acetyl-alpha-D-muramate + L-alanine + ATP = UDP-N-acetyl-alpha-D-muramoyl-L-alanine + ADP + phosphate + H(+) [RHEA:23372]
Member: UDP-N-acetylmuramoyl-L-alanyl-D-glutamate--2,6-diaminopimelate ligase (EC 6.3.2.13). Genes: murE (HUE87_01365, A0A7S7RQQ3)
  UDP-N-acetyl-alpha-D-muramoyl-L-alanyl-D-glutamate + meso-2,6-diaminopimelate + ATP = UDP-N-acetyl-alpha-D-muramoyl-L-alanyl-gamma-D-glutamyl-meso-2,6-diaminopimelate + ADP + phosphate + H(+) [RHEA:23676]
Member: peptidoglycan glycosyltransferase (EC 2.4.99.28). Genes: HUE87_11190 (A0A7S7LZP5)
  [GlcNAc-(1->4)-Mur2Ac(oyl-L-Ala-gamma-D-Glu-L-Lys-D-Ala-D-Ala)](n)-di-trans,octa-cis-undecaprenyl diphosphate + beta-D-GlcNAc-(1->4)-Mur2Ac(oyl-L-Ala-gamma-D-Glu-L-Lys-D-Ala-D-Ala)-di-trans,octa-cis-undecaprenyl diphosphate = [GlcNAc-(1->4)-Mur2Ac(oyl-L-Ala-gamma-D-Glu-L-Lys-D-Ala-D-Ala)](n+1)-di-trans,octa-cis-undecaprenyl diphosphate + di-trans,octa-cis-undecaprenyl diphosphate + H(+) [RHEA:23708]
Member: phospho-N-acetylmuramoyl-pentapeptide-transferase (EC 2.7.8.13). Genes: mraY (HUE87_10020, A0A7S7RQ59)
  UDP-N-acetyl-alpha-D-muramoyl-L-alanyl-gamma-D-glutamyl-meso-2,6-diaminopimeloyl-D-alanyl-D-alanine + di-trans,octa-cis-undecaprenyl phosphate = di-trans,octa-cis-undecaprenyl diphospho-N-acetyl-alpha-D-muramoyl-L-alanyl-D-glutamyl-meso-2,6-diaminopimeloyl-D-alanyl-D-alanine + UMP [RHEA:28386]
Member: undecaprenyldiphospho-muramoylpentapeptide beta-N-acetylglucosaminyltransferase (EC 2.4.1.227). Genes: murG (HUE87_10795, A0A7S7LZJ6)
  di-trans,octa-cis-undecaprenyl diphospho-N-acetyl-alpha-D-muramoyl-L-alanyl-D-glutamyl-meso-2,6-diaminopimeloyl-D-alanyl-D-alanine + UDP-N-acetyl-alpha-D-glucosamine = di-trans,octa-cis-undecaprenyl diphospho-[N-acetyl-alpha-D-glucosaminyl-(1->4)]-N-acetyl-alpha-D-muramoyl-L-alanyl-D-glutamyl-meso-2,6-diaminopimeloyl-D-alanyl-D-alanine + UDP + H(+) [RHEA:31227]
Other members. Genes: murJ (HUE87_07335, A0A7S7LYD2), HUE87_08485 (A0A7S7LZ38)

Pathway: peptidoglycan biosynthesis (cell wall biogenesis) in Candidatus Sulfurimonas marisnigri.
